AGORA2 Eubacterium eligens ATCC 27750: Galactose metabolism
Organism: Eubacterium eligens ATCC 27750
5 reactions and 5 genes.

1. Galactitol-1-phosphate dehydrogenase (GLTPD), EC 1.1.1.251
   Galactitol 1-phosphate + NAD+ <-> H+ + NADH + D-Tagatose 6-phosphate  (cytosol)
   Genes: g.1895.peg.1651 or g.1895.peg.1651
   MetaNetX MNXR2713

2. b-galactosidase (LACZ), EC 3.2.1.23
   H2O + Lactose -> D-Galactose + D-glucose  (cytosol)
   Genes: g.1895.peg.792 or g.1895.peg.792
   MetaNetX MNXR93705

3. Galactokinase (GALK), EC 2.7.1.6
   ATP + D-Galactose -> ADP + D-galactopyranose 1-phosphate + H+  (cytosol)
   Genes: g.1895.peg.783
   MetaNetX MNXR32659

4. Galactose-1-Phosphate Uridylyltransferase (GALT), EC 2.7.7.10, 2.7.7.64
   D-galactopyranose 1-phosphate + H+ + UTP <-> Diphosphate + UDP-D-galactose(2-)  (cytosol)
   Genes: g.1895.peg.887
   Rhea 14212; KEGG R00502; MetaNetX MNXR100014

5. UDPglucose 4-Epimerase (UDPG4E), EC 5.1.3.2
   UDPglucose <-> UDP-D-galactose(2-)  (cytosol)
   Genes: g.1895.peg.560
   KEGG R00291; MetaNetX MNXR105057